Creatine biosynthesis in Tolypocladium ophioglossoides CBS 100239

Class: Amine and polyamine biosynthesis. Proteins placed by automatic annotation (unreviewed entries).

Other members. Genes: TOPH_04597 (A0A0L0N983), TOPH_03798 (A0A0L0NC61)
